Organism: Bradyrhizobium neotropicale. Proteins placed by automatic annotation (unreviewed entries).

Sub-pathway: IMP from 5-formamido-1-(5-phospho-D-ribosyl)imidazole-4-carboxamide
Step 1 of 1: IMP cyclohydrolase (EC 3.5.4.10); phosphoribosylaminoimidazolecarboxamide formyltransferase (EC 2.1.2.3). Genes: purH (AXW67_28330, A0A176YRU1)
  IMP + H2O = 5-formamido-1-(5-phospho-D-ribosyl)imidazole-4-carboxamide [RHEA:18445]
  (6R)-10-formyltetrahydrofolate + 5-amino-1-(5-phospho-beta-D-ribosyl)imidazole-4-carboxamide = 5-formamido-1-(5-phospho-D-ribosyl)imidazole-4-carboxamide + (6S)-5,6,7,8-tetrahydrofolate [RHEA:22192]

Sub-pathway: N(1)-(5-phospho-D-ribosyl)glycinamide from 5-phospho-alpha-D-ribose 1-diphosphate
Step 1 of 2: amidophosphoribosyltransferase (EC 2.4.2.14). Genes: purF (AXW67_04100, A0A176ZCN8)
  5-phospho-beta-D-ribosylamine + L-glutamate + diphosphate = 5-phospho-alpha-D-ribose 1-diphosphate + L-glutamine + H2O [RHEA:14905]
Step 2 of 2: phosphoribosylamine--glycine ligase (EC 6.3.4.13). Genes: purD (AXW67_13095, A0A176Z664)
  5-phospho-beta-D-ribosylamine + glycine + ATP = N(1)-(5-phospho-beta-D-ribosyl)glycinamide + ADP + phosphate + H(+) [RHEA:17453]

Sub-pathway: N(2)-formyl-N(1)-(5-phospho-D-ribosyl)glycinamide from N(1)-(5-phospho-D-ribosyl)glycinamide (10-formyl THF route)
Step 1 of 1: phosphoribosylglycinamide formyltransferase 1 (EC 2.1.2.2). Genes: purN (AXW67_04415, A0A176ZF22)
  N(1)-(5-phospho-beta-D-ribosyl)glycinamide + (6R)-10-formyltetrahydrofolate = N(2)-formyl-N(1)-(5-phospho-beta-D-ribosyl)glycinamide + (6S)-5,6,7,8-tetrahydrofolate + H(+) [RHEA:15053]

Sub-pathway: 5-amino-1-(5-phospho-D-ribosyl)imidazole from N(2)-formyl-N(1)-(5-phospho-D-ribosyl)glycinamide
Step 1 of 2: phosphoribosylformylglycinamidine synthase (EC 6.3.5.3). Genes: purS (AXW67_14675, A0A176Z4P2), purL (AXW67_14710, A0A176Z7S4)
  N(2)-formyl-N(1)-(5-phospho-beta-D-ribosyl)glycinamide + L-glutamine + ATP + H2O = 2-formamido-N(1)-(5-O-phospho-beta-D-ribosyl)acetamidine + L-glutamate + ADP + phosphate + H(+) [RHEA:17129]
Step 1 of 2: phosphoribosylformylglycinamidine synthase (EC 6.3.5.3); glutaminase (EC 3.5.1.2). Genes: purQ (AXW67_14685, A0A176Z4M1)
  N(2)-formyl-N(1)-(5-phospho-beta-D-ribosyl)glycinamide + L-glutamine + ATP + H2O = 2-formamido-N(1)-(5-O-phospho-beta-D-ribosyl)acetamidine + L-glutamate + ADP + phosphate + H(+) [RHEA:17129]
  L-glutamine + H2O = L-glutamate + NH4(+) [RHEA:15889]
Step 2 of 2: phosphoribosylformylglycinamidine cyclo-ligase (EC 6.3.3.1). Genes: purM (AXW67_04410, A0A176ZEX8)
  2-formamido-N(1)-(5-O-phospho-beta-D-ribosyl)acetamidine + ATP = 5-amino-1-(5-phospho-beta-D-ribosyl)imidazole + ADP + phosphate + H(+) [RHEA:23032]

Sub-pathway: 5-amino-1-(5-phospho-D-ribosyl)imidazole-4-carboxylate from 5-amino-1-(5-phospho-D-ribosyl)imidazole (N5-CAIR route)
Step 1 of 2: 5-(carboxyamino)imidazole ribonucleotide synthase (EC 6.3.4.18). Genes: purK (AXW67_38490, A0A176ZFD8)
  5-amino-1-(5-phospho-beta-D-ribosyl)imidazole + hydrogencarbonate + ATP = 5-carboxyamino-1-(5-phospho-D-ribosyl)imidazole + ADP + phosphate + 2 H(+) [RHEA:19317]
Step 2 of 2: 5-(carboxyamino)imidazole ribonucleotide mutase (EC 5.4.99.18). Genes: purE (AXW67_38485, A0A176ZGC1)
  5-carboxyamino-1-(5-phospho-D-ribosyl)imidazole + H(+) = 5-amino-1-(5-phospho-D-ribosyl)imidazole-4-carboxylate [RHEA:13193]

Sub-pathway: 5-amino-1-(5-phospho-D-ribosyl)imidazole-4-carboxamide from 5-amino-1-(5-phospho-D-ribosyl)imidazole-4-carboxylate
Step 1 of 2: phosphoribosylaminoimidazolesuccinocarboxamide synthase (EC 6.3.2.6). Genes: purC (AXW67_27165, A0A176YNR7), purC (AXW67_14670, A0A176Z4U1)
  5-amino-1-(5-phospho-D-ribosyl)imidazole-4-carboxylate + L-aspartate + ATP = (2S)-2-[5-amino-1-(5-phospho-beta-D-ribosyl)imidazole-4-carboxamido]succinate + ADP + phosphate + 2 H(+) [RHEA:22628]
Step 2 of 2: adenylosuccinate lyase (EC 4.3.2.2). Genes: AXW67_14850 (A0A176Z4Q5)
  (2S)-2-[5-amino-1-(5-phospho-beta-D-ribosyl)imidazole-4-carboxamido]succinate = 5-amino-1-(5-phospho-beta-D-ribosyl)imidazole-4-carboxamide + fumarate [RHEA:23920]
  N(6)-(1,2-dicarboxyethyl)-AMP = fumarate + AMP [RHEA:16853]

Sub-pathway: formate from 10-formyl-5,6,7,8-tetrahydrofolate
Step 1 of 1: formyltetrahydrofolate deformylase (EC 3.5.1.10). Genes: purU (AXW67_32500, A0A176YKR9), purU (AXW67_35345, A0A176ZGI5)
  (6R)-10-formyltetrahydrofolate + H2O = (6S)-5,6,7,8-tetrahydrofolate + formate + H(+) [RHEA:19833]

Pathway: IMP biosynthesis via de novo pathway (purine metabolism) in Bradyrhizobium neotropicale.
